Fatty acid degradation - Leishmania braziliensis
KEGG pathway lbz00071
Organism: Leishmania braziliensis (Eukaryotes > Protists > Euglenozoa > Kinetoplasts)
Projected from a reference pathway through KEGG orthologs, so not all of it need apply to this organism.
Class: Metabolism > Lipid metabolism

beta-Oxidation (module M00087, complete in this genome):
Step 1: Palmitoyl-CoA => trans-Hexadec-2-enoyl-CoA. Palmitoyl-CoA + FAD <=> trans-Hexadec-2-enoyl-CoA + FADH2 (R01279, EC 1.3.8.7). Catalysed by acyl-CoA dehydrogenase: LBRM_06_0850, LBRM_06_0870.
Step 2: trans-Hexadec-2-enoyl-CoA <=> (S)-3-Hydroxyhexadecanoyl-CoA. (S)-3-Hydroxyhexadecanoyl-CoA <=> trans-Hexadec-2-enoyl-CoA + H2O (R04738, EC 4.2.1.17). Catalysed by enoyl-CoA hydratase: LBRM_29_2280.
Step 3: (S)-3-Hydroxyhexadecanoyl-CoA <=> 3-Oxopalmitoyl-CoA. (S)-3-Hydroxyhexadecanoyl-CoA + NAD+ <=> 3-Oxopalmitoyl-CoA + NADH + H+ (R04737, EC 1.1.1.35). Catalysed by 3-hydroxyacyl-CoA dehydrogenase: LBRM_35_1270.
Step 4: 3-Oxopalmitoyl-CoA <=> Tetradecanoyl-CoA + Acetyl-CoA. Tetradecanoyl-CoA + Acetyl-CoA <=> CoA + 3-Oxopalmitoyl-CoA (R03991, EC 2.3.1.16). Catalysed by acetyl-CoA acyltransferase: LBRM_23_0840, LBRM_31_1840.
Step 5: Tetradecanoyl-CoA => trans-Tetradec-2-enoyl-CoA. Tetradecanoyl-CoA + FAD <=> trans-Tetradec-2-enoyl-CoA + FADH2 (R03990, EC 1.3.8.7). Catalysed by acyl-CoA dehydrogenase: LBRM_06_0850, LBRM_06_0870.
Step 6: trans-Tetradec-2-enoyl-CoA <=> (S)-3-Hydroxytetradecanoyl-CoA. (S)-3-Hydroxytetradecanoyl-CoA <=> trans-Tetradec-2-enoyl-CoA + H2O (R04740, EC 4.2.1.17). Catalysed by enoyl-CoA hydratase: LBRM_29_2280.
Step 7: (S)-3-Hydroxytetradecanoyl-CoA <=> 3-Oxotetradecanoyl-CoA. (S)-3-Hydroxytetradecanoyl-CoA + NAD+ <=> 3-Oxotetradecanoyl-CoA + NADH (R04739, EC 1.1.1.35). Catalysed by 3-hydroxyacyl-CoA dehydrogenase: LBRM_35_1270.
Step 8: 3-Oxotetradecanoyl-CoA <=> Lauroyl-CoA + Acetyl-CoA. Lauroyl-CoA + Acetyl-CoA <=> CoA + 3-Oxotetradecanoyl-CoA (R03858, EC 2.3.1.16). Catalysed by acetyl-CoA acyltransferase: LBRM_23_0840, LBRM_31_1840.
Step 9: Lauroyl-CoA => 2-trans-Dodecenoyl-CoA. Lauroyl-CoA + FAD <=> 2-trans-Dodecenoyl-CoA + FADH2 (R03857, EC 1.3.8.7). Catalysed by acyl-CoA dehydrogenase: LBRM_06_0850, LBRM_06_0870.
Step 10: 2-trans-Dodecenoyl-CoA <=> (S)-3-Hydroxydodecanoyl-CoA. (S)-3-Hydroxydodecanoyl-CoA <=> 2-trans-Dodecenoyl-CoA + H2O (R04170, EC 4.2.1.17). Catalysed by enoyl-CoA hydratase: LBRM_29_2280.
Step 11: (S)-3-Hydroxydodecanoyl-CoA <=> 3-Oxododecanoyl-CoA. (S)-3-Hydroxydodecanoyl-CoA + NAD+ <=> 3-Oxododecanoyl-CoA + NADH + H+ (R04741, EC 1.1.1.35). Catalysed by 3-hydroxyacyl-CoA dehydrogenase: LBRM_35_1270.
Step 12: 3-Oxododecanoyl-CoA <=> Decanoyl-CoA + Acetyl-CoA. Decanoyl-CoA + Acetyl-CoA <=> CoA + 3-Oxododecanoyl-CoA (R04742, EC 2.3.1.16). Catalysed by acetyl-CoA acyltransferase: LBRM_23_0840, LBRM_31_1840.
Step 13: Decanoyl-CoA => trans-Dec-2-enoyl-CoA. Decanoyl-CoA + FAD <=> trans-Dec-2-enoyl-CoA + FADH2 (R04754, EC 1.3.8.7). Catalysed by acyl-CoA dehydrogenase: LBRM_06_0850, LBRM_06_0870.
Step 14: trans-Dec-2-enoyl-CoA <=> (S)-Hydroxydecanoyl-CoA. (S)-Hydroxydecanoyl-CoA <=> trans-Dec-2-enoyl-CoA + H2O (R04744, EC 4.2.1.17). Catalysed by enoyl-CoA hydratase: LBRM_29_2280.
Step 15: (S)-Hydroxydecanoyl-CoA <=> 3-Oxodecanoyl-CoA. (S)-Hydroxydecanoyl-CoA + NAD+ <=> 3-Oxodecanoyl-CoA + NADH + H+ (R04743, EC 1.1.1.35). Catalysed by 3-hydroxyacyl-CoA dehydrogenase: LBRM_35_1270.
Step 16: 3-Oxodecanoyl-CoA <=> Octanoyl-CoA + Acetyl-CoA. Octanoyl-CoA + Acetyl-CoA <=> CoA + 3-Oxodecanoyl-CoA (R03778, EC 2.3.1.16). Catalysed by acetyl-CoA acyltransferase: LBRM_23_0840, LBRM_31_1840.
Step 17: Octanoyl-CoA => trans-Oct-2-enoyl-CoA. Octanoyl-CoA + FAD <=> trans-Oct-2-enoyl-CoA + FADH2 (R03777, EC 1.3.8.7). Catalysed by acyl-CoA dehydrogenase: LBRM_06_0850, LBRM_06_0870.
Step 18: trans-Oct-2-enoyl-CoA <=> (S)-3-Hydroxyoctanoyl-CoA. (S)-3-Hydroxyoctanoyl-CoA <=> trans-Oct-2-enoyl-CoA + H2O (R04746, EC 4.2.1.17). Catalysed by enoyl-CoA hydratase: LBRM_29_2280.
Step 19: (S)-3-Hydroxyoctanoyl-CoA <=> 3-Oxooctanoyl-CoA. (S)-3-Hydroxyoctanoyl-CoA + NAD+ <=> 3-Oxooctanoyl-CoA + NADH + H+ (R04745, EC 1.1.1.35). Catalysed by 3-hydroxyacyl-CoA dehydrogenase: LBRM_35_1270.
Step 20: 3-Oxooctanoyl-CoA <=> Hexanoyl-CoA + Acetyl-CoA. Hexanoyl-CoA + Acetyl-CoA <=> CoA + 3-Oxooctanoyl-CoA (R04747, EC 2.3.1.16). Catalysed by acetyl-CoA acyltransferase: LBRM_23_0840, LBRM_31_1840.
Step 21: Hexanoyl-CoA => trans-Hex-2-enoyl-CoA. Hexanoyl-CoA + FAD <=> trans-Hex-2-enoyl-CoA + FADH2 (R04751, EC 1.3.8.5, 1.3.8.7). Catalysed by acyl-CoA dehydrogenase: LBRM_06_0850, LBRM_06_0870; short-chain 2-methylacyl-CoA dehydrogenase: LBRM_34_2630.
Step 22: trans-Hex-2-enoyl-CoA <=> (S)-Hydroxyhexanoyl-CoA. (S)-Hydroxyhexanoyl-CoA <=> trans-Hex-2-enoyl-CoA + H2O (R04749, EC 4.2.1.17). Catalysed by enoyl-CoA hydratase: LBRM_29_2280.
Step 23: (S)-Hydroxyhexanoyl-CoA <=> 3-Oxohexanoyl-CoA. (S)-Hydroxyhexanoyl-CoA + NAD+ <=> 3-Oxohexanoyl-CoA + NADH + H+ (R04748, EC 1.1.1.35). Catalysed by 3-hydroxyacyl-CoA dehydrogenase: LBRM_35_1270.
Step 24: 3-Oxohexanoyl-CoA <=> Butanoyl-CoA + Acetyl-CoA. Acetyl-CoA + Butanoyl-CoA <=> CoA + 3-Oxohexanoyl-CoA (R01177, EC 2.3.1.16). Catalysed by acetyl-CoA acyltransferase: LBRM_23_0840, LBRM_31_1840.
Step 25: Butanoyl-CoA => Crotonoyl-CoA. Butanoyl-CoA + FAD <=> FADH2 + Crotonoyl-CoA (R01175, EC 1.3.8.7). Catalysed by acyl-CoA dehydrogenase: LBRM_06_0850, LBRM_06_0870; short-chain 2-methylacyl-CoA dehydrogenase: LBRM_34_2630.
Step 26: Crotonoyl-CoA <=> (S)-3-Hydroxybutanoyl-CoA. (S)-3-Hydroxybutanoyl-CoA <=> Crotonoyl-CoA + H2O (R03026, EC 4.2.1.17). Catalysed by enoyl-CoA hydratase: LBRM_29_2280.
Step 27: (S)-3-Hydroxybutanoyl-CoA <=> Acetoacetyl-CoA. (S)-3-Hydroxybutanoyl-CoA + NAD+ <=> Acetoacetyl-CoA + NADH + H+ (R01975, EC 1.1.1.35). Catalysed by 3-hydroxyacyl-CoA dehydrogenase: LBRM_35_1270.
Step 28: Acetoacetyl-CoA <=> Acetyl-CoA. 2 Acetyl-CoA <=> CoA + Acetoacetyl-CoA (R00238, EC 2.3.1.16). Catalysed by acetyl-CoA acyltransferase: LBRM_23_0840, LBRM_31_1840.

Further reactions:
Hexadecanoic acid <=> Palmitoyl-CoA. ATP + Hexadecanoic acid + CoA <=> AMP + Palmitoyl-CoA + Diphosphate (R01280, EC 6.2.1.3). Catalysed by long-chain-fatty-acid---CoA ligase: LBRM_01_0520, LBRM_01_0540, LBRM_01_0550, LBRM_01_0560, LBRM_03_0240, LBRM_13_0240.
L-Palmitoylcarnitine => Palmitoyl-CoA. Palmitoyl-CoA + L-Carnitine <=> CoA + L-Palmitoylcarnitine (R01923, EC 2.3.1.21). Catalysed by carnitine O-palmitoyltransferase 1, liver isoform: LBRM_19_1800; carnitine O-palmitoyltransferase 2: LBRM_22_0300.
cis,cis-3,6-Dodecadienoyl-CoA <=> trans,cis-Lauro-2,6-dienoyl-CoA (R04756, EC 5.3.3.8). Catalysed by Delta3-Delta2-enoyl-CoA isomerase: LBRM_31_2470, LBRM_31_2490, LBRM_31_2520, LBRM_31_2600.
Aldehyde <=> Fatty acid. Aldehyde + NAD+ + H2O <=> Fatty acid + NADH + H+ (R00631, EC 1.2.1.3). Catalysed by aldehyde dehydrogenase (NAD+): LBRM_25_1100, LBRM_30_2880.

Modules complete in this genome:
beta-Oxidation, acyl-CoA synthesis (M00086)
beta-Oxidation (M00087)
